Phosphatidylglycerol biosynthesis in Methylophaga sulfidovorans

Class: Phospholipid metabolism. Proteins placed by automatic annotation (unreviewed entries).

Sub-pathway: phosphatidylglycerol from CDP-diacylglycerol
Step 2 of 2: phosphatidylglycerophosphatase (EC 3.1.3.27). Genes: SAMN04488079_10834 (A0A1I3YF98)
  a 1,2-diacyl-sn-glycero-3-phospho-(1'-sn-glycero-3'-phosphate) + H2O = a 1,2-diacyl-sn-glycero-3-phospho-(1'-sn-glycerol) + phosphate [RHEA:33751]
